Glycolysis in Candidatus Uhrbacteria bacterium

Genome GCA_016699205.1 (Other_Bacteria); 9 of 18 orthologous groups present.

- Pgi, Glucose-6-phosphate isomerase (COG0166; EC 5.3.1.9): IPH19_05535 (QQR60835.1, 131 aa)
  alpha-D-glucose 6-phosphate = beta-D-fructose 6-phosphate
- RbsK, 6-phosphofructokinase, ribokinase family (COG0524; EC 2.7.1.11): IPH19_03015 (QQR60363.1, 323 aa), IPH19_04170 (QQR60577.1, 329 aa)
  beta-D-fructose 6-phosphate + ATP = beta-D-fructose 1,6-bisphosphate + ADP + H(+)
- TpiA, Triosephosphate isomerase (COG0149; EC 5.3.1.1): IPH19_02430 (QQR61291.1, 252 aa)
  D-glyceraldehyde 3-phosphate = dihydroxyacetone phosphate
- GapA, Glyceraldehyde-3-phosphate dehydrogenase (COG0057; EC 1.2.1.12): IPH19_01740 (QQR61167.1, 337 aa)
  D-glyceraldehyde 3-phosphate + phosphate + NAD(+) = (2R)-3-phospho-glyceroyl phosphate + NADH + H(+)
- Pgk, 3-phosphoglycerate kinase (COG0126; EC 2.7.2.3): IPH19_01735 (QQR61166.1, 380 aa)
  (2R)-3-phosphoglycerate + ATP = (2R)-3-phospho-glyceroyl phosphate + ADP
- GpmA, Phosphoglycerate mutase, BPG-dependent (COG0588; EC 5.4.2.11): IPH19_03590 (QQR60470.1, 233 aa)
  (2R)-2-phosphoglycerate = (2R)-3-phosphoglycerate
- GpmI, Phosphoglycerate mutase, BPG-independent (COG0696; EC 5.4.2.12): IPH19_02310 (QQR61273.1, 520 aa)
  (2R)-2-phosphoglycerate = (2R)-3-phosphoglycerate
- Eno, Enolase (COG0148; EC 4.2.1.11): IPH19_01725 (QQR61164.1, 421 aa)
  (2R)-2-phosphoglycerate = phosphoenolpyruvate + H2O
- PykF, Pyruvate kinase (COG0469; EC 2.7.1.40): IPH19_01570 (QQR61133.1, 466 aa)
  pyruvate + ATP = phosphoenolpyruvate + ADP + H(+)
Not found in this genome: Glk (COG0837), Hxk (COG5026), OxdD (COG2140), PfkA (COG0205), Pfk2 (COG4809), Fba (COG0191), Fba1 (COG3588), FbaB (COG1830), ApgM (COG3635)
